RNA biosynthesis > RNA polymerase II-dependent transcription > transcription co-activation > SAGA complex > SPT recruitment module > component SPT20/ADA5
Chenopodium quinoa, MapMan bin assignment (PLAZA 5.0)

Identifier: 15.3.4.3.3.3
Parent bin: RNA biosynthesis > RNA polymerase II-dependent transcription > transcription co-activation > SAGA complex > SPT recruitment module

Genes assigned to this bin (2):
- AUR62001442
- LOC110684414 (chromatin modification-related protein eaf-1-like)
